Thymidylate biosynthesis in Fannyhessea vaginae FDAARGOS 934

Genome GCF_016026575.1 (Actinomycetota); 4 of 7 orthologous groups present.

- NrdD, Anaerobic ribonucleoside-triphosphate reductase (COG1328; EC 1.1.98.6): I6G91_RS05720 (WP_006302436.1, 740 aa)
  a ribonucleoside 5'-triphosphate + formate + H(+) = a 2'-deoxyribonucleoside 5'-triphosphate + CO2 + H2O
- Dut, dUTP pyrophosphatase (dUTPase) (COG0756; EC 3.6.1.23): I6G91_RS02020 (WP_006302916.1, 151 aa)
  dUTP + H2O = dUMP + diphosphate + H(+)
- ThyA, Thymidylate synthase (COG0207; EC 2.1.1.45): I6G91_RS02365 (WP_006302985.1, 282 aa)
  dUMP + (6R)-5,10-methylene-5,6,7,8-tetrahydrofolate = 7,8-dihydrofolate + dTMP
- Tmk, Thymidylate kinase (COG0125; EC 2.7.4.9): I6G91_RS05835 (WP_006302461.1, 211 aa)
  dTMP + ATP = dTDP + ADP
Not found in this genome: Dcd (COG0717), Dut2 (COG4508), ThyX (COG1351)
